Cell cycle organisation > mitosis and meiosis > meiotic recombination > DNA strand exchange > RPA presynaptic filament assembly factor complex > component RPA3
Medicago truncatula, MapMan bin assignment (PLAZA 5.0)

Identifier: 13.3.5.4.4.3
Parent bin: Cell cycle organisation > mitosis and meiosis > meiotic recombination > DNA strand exchange > RPA presynaptic filament assembly factor complex

Genes assigned to this bin (3):
- Medtr1g112040
- Medtr7g104870
- Medtr1g112020
